Organism: Rattus norvegicus (translated from human by orthology)
Modification: phosphorylation
Evidence: text mining, prediction, high-throughput screens or automatic expansion of pathway diagrams; not curated as such by hand; the effect may be indirect

Proteins and sites reported downstream:
App: Thr668 [Sparser; PMID 19602287]; Thr743 [Sparser; PMID 19602287]

Upstream protein: Mapk8ip1